# Amino acid metabolism > biosynthesis > aspartate family > asparagine

Organism: Chlamydomonas reinhardtii
Source: MapMan bin assignment (PLAZA 5.0)

Amino acid metabolism > biosynthesis > aspartate family > asparagine > glutamine-dependent asparagine synthetase (1):
- CHLRE_01g004300v5 (uncharacterized protein)

Amino acid metabolism > biosynthesis > aspartate family > asparagine > asparagine aminotransaminase (2):
CHLRE_01g005150v5, CHLRE_06g294650v5

Amino acid metabolism > biosynthesis > aspartate family > asparagine > omega-amidase (2):
CHLRE_12g507558v5, CHLRE_11g467717v5

Identifier: 4.1.2.1
Parent bin: Amino acid metabolism > biosynthesis > aspartate family
Child terms with annotated genes: Amino acid metabolism > biosynthesis > aspartate family > asparagine > glutamine-dependent asparagine synthetase (1); Amino acid metabolism > biosynthesis > aspartate family > asparagine > asparagine aminotransaminase (2); Amino acid metabolism > biosynthesis > aspartate family > asparagine > omega-amidase (2)
